Propanoate degradation in Rathayibacter oskolensis

Class: Organic acid metabolism. Proteins placed by automatic annotation (unreviewed entries).

Member: aconitate hydratase (EC 4.2.1.3). Genes: SAMN06295885_1436 (A0A1X7NJ94)
  citrate = D-threo-isocitrate [RHEA:10336]
Member: methylisocitrate lyase (EC 4.1.3.30). Genes: SAMN06295885_1362 (A0A1X7NI95)
  (2S,3R)-3-hydroxybutane-1,2,3-tricarboxylate = pyruvate + succinate [RHEA:16809]
Member: 3-isopropylmalate dehydratase (EC 4.2.1.33). Genes: leuC (SAMN06295885_1104, A0A1X7NCB2)
  (2R,3S)-3-isopropylmalate = (2S)-2-isopropylmalate [RHEA:32287]
